Organism: Pisum sativum

Inferred computationally, by protein orthology, from the curated rice pathway; names of forms and residue numbers follow that pathway's proteins.

Steps:

1. Phosphorylation of FD1
Reaction: FD1:CIPK3 -> Phosphorylated FD1:CIPK3
Location: nucleoplasm
Catalyst: Psat0s2112g0080, protein serine/threonine kinase activity (EC 2.7.11.-)
Where:
  FD1:CIPK3 = complex of Psat0s2112g0080, Ghost homologue of FD1
  Phosphorylated FD1:CIPK3 = complex of Psat0s2112g0080, Ghost homologue of Phosphorylated FD1 at S192

Genes (1): Psat0s2112g0080

Pathway: Transition from vegetative to reproductive shoot apical meristem
Plant Reactome R-PSA-8934257; GO: inflorescence development (GO:0010229)

Part of: Inflorescence development